Alanine, aspartate and glutamate metabolism - Cryptococcus neoformans var. grubii H99
KEGG pathway cng00250
Organism: Cryptococcus neoformans var. grubii H99 (Eukaryotes > Fungi > Basidiomycetes > Tremellomycetes)
The steps and any description are KEGG's general ones. This genome's genes are matched to them by orthology.
Only part of this genome's gene assignments is listed here.
Class: Metabolism > Amino acid metabolism

GABA (gamma-Aminobutyrate) shunt (module M00027, complete in this genome)
1) L-Glutamate => 4-Aminobutanoate. L-Glutamate <=> 4-Aminobutanoate + CO2 (R00261, EC 4.1.1.15). Catalysed by glutamate decarboxylase: CNAG_05260.
2) 4-Aminobutanoate <=> Succinate semialdehyde. 4-Aminobutanoate + 2-Oxoglutarate <=> Succinate semialdehyde + L-Glutamate (R01648, EC 2.6.1.19). Catalysed by 4-aminobutyrate aminotransferase / (S)-3-amino-2-methylpropionate transaminase: CNAG_02366.
3) Succinate semialdehyde => Succinate. Succinate semialdehyde + NAD+ + H2O <=> Succinate + NADH + H+ (R00713, EC 1.2.1.16). Catalysed by succinate-semialdehyde dehydrogenase / glutarate-semialdehyde dehydrogenase: CNAG_01027, CNAG_04467. Alternatively: Succinate semialdehyde + NADP+ + H2O <=> Succinate + NADPH + H+ (R00714, EC 1.2.1.16, 1.2.1.79). Catalysed by succinate-semialdehyde dehydrogenase / glutarate-semialdehyde dehydrogenase: CNAG_01027, CNAG_04467.

Further reactions
- L-Glutamate <=> Ammonia + 2-Oxoglutarate. L-Glutamate + NAD+ + H2O <=> 2-Oxoglutarate + Ammonia + NADH + H+ (R00243, EC 1.4.1.2). Catalysed by glutamate dehydrogenase: CNAG_00879.
- L-Glutamine + 2-Oxoglutarate => L-Glutamate. 2 L-Glutamate + NAD+ <=> L-Glutamine + 2-Oxoglutarate + NADH + H+ (R00093, EC 1.4.1.14). Catalysed by glutamate synthase (NADH): CNAG_04862.
- L-Glutamate <=> Ammonia + 2-Oxoglutarate. L-Glutamate + NADP+ + H2O <=> 2-Oxoglutarate + Ammonia + NADPH + H+ (R00248, EC 1.4.1.4). Catalysed by glutamate dehydrogenase (NADP+): CNAG_01577.
- L-Glutamate => L-Glutamine. ATP + L-Glutamate + Ammonia <=> ADP + Orthophosphate + L-Glutamine (R00253, EC 6.3.1.2). Catalysed by glutamine synthetase: CNAG_00457, CNAG_00710.
- L-Glutamine => Ammonia + L-Glutamate. L-Glutamine + H2O <=> L-Glutamate + Ammonia (R00256, EC 6.3.5.5). Catalysed by carbamoyl-phosphate synthase large subunit: CNAG_06112; carbamoyl-phosphate synthase small subunit: CNAG_00976; carbamoyl-phosphate synthase / aspartate carbamoyltransferase: CNAG_07373.
- L-Glutamine => Carbamoyl phosphate. 2 ATP + L-Glutamine + HCO3- + H2O <=> 2 ADP + Orthophosphate + L-Glutamate + Carbamoyl phosphate (R00575, EC 6.3.5.5). Catalysed by carbamoyl-phosphate synthase large subunit: CNAG_06112; carbamoyl-phosphate synthase small subunit: CNAG_00976; carbamoyl-phosphate synthase / aspartate carbamoyltransferase: CNAG_07373.
- L-Alanine <=> Pyruvate. L-Alanine + 2-Oxoglutarate <=> Pyruvate + L-Glutamate (R00258, EC 2.6.1.2). Catalysed by alanine transaminase: CNAG_03436.
- L-Alanine => Pyruvate. L-Alanine + Glyoxylate <=> Pyruvate + Glycine (R00369, EC 2.6.1.44). Catalysed by alanine-glyoxylate transaminase / serine-glyoxylate transaminase / serine-pyruvate transaminase: CNAG_07808.
- L-Aspartate <=> Oxaloacetate. L-Aspartate + 2-Oxoglutarate <=> Oxaloacetate + L-Glutamate (R00355, EC 2.6.1.1). Catalysed by aspartate aminotransferase, mitochondrial: CNAG_06026, CNAG_06088.
- L-Aspartate => N6-(1,2-Dicarboxyethyl)-AMP. GTP + IMP + L-Aspartate <=> GDP + Orthophosphate + N6-(1,2-Dicarboxyethyl)-AMP (R01135, EC 6.3.4.4). Catalysed by adenylosuccinate synthase: CNAG_02858.
- N6-(1,2-Dicarboxyethyl)-AMP => Fumarate. N6-(1,2-Dicarboxyethyl)-AMP <=> Fumarate + AMP (R01083, EC 4.3.2.2). Catalysed by adenylosuccinate lyase: CNAG_03270.
- L-Aspartate => N-Carbamoyl-L-aspartate. Carbamoyl phosphate + L-Aspartate <=> Orthophosphate + N-Carbamoyl-L-aspartate (R01397, EC 2.1.3.2). Catalysed by carbamoyl-phosphate synthase / aspartate carbamoyltransferase: CNAG_07373.
- L-Aspartate => N-(L-Arginino)succinate. ATP + L-Citrulline + L-Aspartate <=> AMP + Diphosphate + N-(L-Arginino)succinate (R01954, EC 6.3.4.5). Catalysed by argininosuccinate synthase: CNAG_00930.
- N-(L-Arginino)succinate => Fumarate. N-(L-Arginino)succinate <=> Fumarate + L-Arginine (R01086, EC 4.3.2.1). Catalysed by argininosuccinate lyase: CNAG_02825.

Modules complete in this genome
- GABA (gamma-Aminobutyrate) shunt (M00027)
